Inorganic Ion Transport and Metabolism in Streptomyces fulvoviolaceus NRRL B 2870
Subsystem of EMBL GEMs Streptomyces fulvoviolaceus NRRL B 2870, a genome-scale metabolic model of Streptomyces fulvoviolaceus NRRL B 2870. It holds 31 reactions and 21 genes.
The model file names no subsystems; reactions are grouped by the subsystem or pathway that their identifiers have in BiGG, VMH, KEGG or MetaCyc, so a group may be only a fragment of its pathway.

- Arsenate + 2 Reduced glutathione => Arsenite + Oxidized glutathione + H2O in the cytosol. Arsenate reductase (EC 1.20.4.1), encoded by WP_030618962.1.
- H+ [cytosol] + 2 Chloride [periplasm] => 2 Chloride [cytosol] + H+ [periplasm]. Chloride transport out via proton antiport (2:1) (periplasm), no gene assigned.
- ATP [cytosol] + Co2+ [cytosol] + H2O [cytosol] => ADP [cytosol] + H+ [cytosol] + Phosphate [cytosol] + Co2+ [periplasm]. Cobalt (Co+2) ABC transporter (periplasm), encoded by WP_052424944.1.
- Co2+ [cytosol] + H+ [periplasm] => H+ [cytosol] + Co2+ [periplasm]. Cobalt (Co+2) transport out via proton antiport (periplasm), encoded by WP_030600481.1.
- 4 Cu+ + 4 H+ + O2 => 4 Cu2+ + 2 H2O in the periplasm. Cuprous Oxidase (Cu+1) (EC 1.16.3), encoded by WP_030611205.1.
- Enterochelin + UDPglucose => H+ + UDP + Enterobactin monoglycosylated in the cytosol. Glycosyl transferase, encoded by WP_030605536.1.
- UDPglucose + Enterobactin monoglycosylated => H+ + UDP + Salmochelin-S4 in the cytosol. Glycosyl transferase, encoded by WP_030605536.1.
- Reduced FMN + Isethionic acid + O2 => FMN + Glycolaldehyde + H+ + H2O + Sulfite in the cytosol. FMNH2-dependent monooxygenase (EC 1.14.14.5), encoded by WP_030613799.1.
- Reduced FMN + Methanesulfonate + O2 => Formaldehyde + FMN + H+ + H2O + Sulfite in the cytosol. FMNH2-dependent monooxygenase (methanesulfonate) (EC 1.14.14.5), encoded by WP_030613799.1.
- Ethanesulfonate + Reduced FMN + O2 => Acetaldehyde + FMN + H+ + H2O + Sulfite in the cytosol. FMNH2-dependent monooxygenase (ethanesulfonate), encoded by WP_030613799.1.
- Butanesulfonate + Reduced FMN + O2 => Butanal + FMN + H+ + H2O + Sulfite in the cytosol. FMNH2-dependent monooxygenase (butanesulfonate) (EC 1.14.14.5), encoded by WP_030613799.1.
- Reduced FMN + O2 + Sulfoacetate => FMN + Glyoxylate + H+ + H2O + Sulfite in the cytosol. FMNH2-dependent monooxygenase (sulfoacetate), encoded by WP_030613799.1.
- ATP [cytosol] + H2O [cytosol] + Fe2+ [periplasm] => ADP [cytosol] + Fe2+ [cytosol] + H+ [cytosol] + Phosphate [cytosol]. Iron (II) transport via ABC system (periplasm), encoded by WP_030602988.1 or WP_030605400.1.
- Enterochelin [periplasm] + H+ [periplasm] => H+ [cytosol] + Enterochelin [extracellular space]. Enterochelin transport (secretion periplasm), encoded by WP_030596184.1.
- 4 Fe2+ + 4 H+ + O2 => 4 Fe3+ + 2 H2O in the periplasm. Ferroxidase (EC 1.16.3.1), encoded by WP_030611205.1.
- ATP [cytosol] + H2O [cytosol] + Magnesium [periplasm] => ADP [cytosol] + H+ [cytosol] + Magnesium [cytosol] + Phosphate [cytosol]. Magnesium (Mg+2) ABC transporter (ubtake, periplasm) (EC 3.6.3.2), encoded by WP_052424531.1.
- Mn2+ [cytosol] + H+ [periplasm] => H+ [cytosol] + Mn2+ [periplasm]. Manganese (Mn+2) transport out via proton antiport (periplasm), encoded by WP_030600481.1.
- Sodium [cytosol] + 2 H+ [periplasm] => 2 H+ [cytosol] + Sodium [periplasm]. Sodium proton antiporter (H:NA is 2) (periplasm), encoded by WP_030599818.1.
- Sodium [cytosol] + H+ [periplasm] => H+ [cytosol] + Sodium [periplasm]. Sodium transport out via proton antiport (cytoplasm to periplasm), encoded by WP_030598455.1 or WP_030603138.1 or WP_030612209.1 or WP_043454783.1.
- Ammonium [periplasm] <=> Ammonium [cytosol]. Ammonia reversible transport (periplasm), spontaneous (no gene).
- O2 [periplasm] <=> O2 [cytosol]. O2 transport via diffusion (periplasm), spontaneous (no gene).
- H+ [periplasm] + Phosphate [periplasm] <=> H+ [cytosol] + Phosphate [cytosol]. Phosphate reversible transport via symport (periplasm), encoded by WP_030596193.1.
- H+ [periplasm] + Salmochelin-S4 [periplasm] => H+ [cytosol] + Salmochelin-S4 [extracellular space]. Salmochelin S4 transport secretion periplasm, no gene assigned.
- H+ [periplasm] + Sulfate [periplasm] => H+ [cytosol] + Sulfate [cytosol]. Sulfate transport in via proton symport (periplasm to cytoplasm), no gene assigned.
- Zinc [cytosol] + H+ [periplasm] => H+ [cytosol] + Zinc [periplasm]. Zinc (Zn+2) transport out via proton antiport (periplasm), encoded by WP_030600481.1.
- Cadmium [cytosol] + H+ [periplasm] => H+ [cytosol] + Cadmium [periplasm]. Cadmium (Cd+2) transport out via proton antiport (periplasm), encoded by WP_030600481.1.
- Cadmium [periplasm] => Cadmium [cytosol]. Cadmium (+2) transport in via permease (no H+), no gene assigned.
- H+ [periplasm] + Potassium [periplasm] => H+ [cytosol] + Potassium [cytosol]. Potassium transport in via proton symport (periplasm), encoded by WP_030605586.1 or WP_030608252.1.
- Potassium [cytosol] + H+ [periplasm] => H+ [cytosol] + Potassium [periplasm]. Potassium transport out via proton antiport (periplasm), encoded by WP_030598455.1 or WP_030612209.1 or WP_043454783.1.
- Nickel [cytosol] + H+ [periplasm] => H+ [cytosol] + Nickel [periplasm]. Nickle (Ni+2) transport out via proton antiport (periplasm), encoded by WP_030600481.1.
- ATP [cytosol] + H2O [cytosol] + Nickel [periplasm] => ADP [cytosol] + H+ [cytosol] + Nickel [cytosol] + Phosphate [cytosol]. Nickel transport via ABC system (uptake, periplasm) (EC 3.6.3.24), encoded by WP_052424531.1 or (WP_030603242.1 and WP_030603245.1 and WP_030603247.1).

Genes: WP_030618962.1, WP_030600481.1, WP_052424944.1, WP_030611205.1, WP_030605536.1, WP_030613799.1, WP_030602988.1, WP_030605400.1, WP_030596184.1, WP_030605586.1, WP_030608252.1, WP_030598455.1, WP_030612209.1, WP_043454783.1, WP_052424531.1, WP_030599818.1, WP_030603138.1, WP_030603242.1, WP_030603245.1, WP_030603247.1, WP_030596193.1